Trehalose biosynthesis in Acidovorax temperans

Class: Glycan biosynthesis. Proteins placed by automatic annotation (unreviewed entries).

Member: alpha,alpha-trehalose-phosphate synthase (UDP-forming) (EC 2.4.1.15). Genes: RP29_02935 (A0A0D7KDA3)
  D-glucose 6-phosphate + UDP-alpha-D-glucose = alpha,alpha-trehalose 6-phosphate + UDP + H(+) [RHEA:18889]
Member: trehalose-phosphatase (EC 3.1.3.12). Genes: RP29_02945 (A0A0D7KDL9)
  alpha,alpha-trehalose 6-phosphate + H2O = alpha,alpha-trehalose + phosphate [RHEA:23420]
